Regulon: Cagra.10427s0040 targets
Species: Capsella grandiflora
Database: PlantRegMap
Method: promoter scan with the factor's binding motif, no further support

Genes with the motif in their promoter (380):
Cagra.0990s0001, Cagra.2007s0038, Cagra.1707s0011, Cagra.1696s0020, Cagra.0104s0012, Cagra.2793s0002, Cagra.9566s0003, Cagra.27717s0001, Cagra.0001s0021, Cagra.0834s0038, Cagra.0834s0048, Cagra.7865s0013, Cagra.0139s0005, Cagra.0535s0006, Cagra.1822s0072, Cagra.0683s0008, Cagra.0450s0006, Cagra.2236s0008, Cagra.1504s0051, Cagra.0666s0043, Cagra.0690s0029, Cagra.1595s0023, Cagra.2704s0002, Cagra.0664s0040, Cagra.24786s0001,
Cagra.2175s0025, Cagra.0897s0090, Cagra.2381s0010, Cagra.1508s0007, Cagra.0792s0006, Cagra.1777s0032, Cagra.0844s0013, Cagra.0925s0074, Cagra.1036s0023, Cagra.2129s0006, Cagra.1085s0084, Cagra.1365s0064, Cagra.5323s0003, Cagra.1952s0002, Cagra.15322s0004, Cagra.3413s0002, Cagra.2026s0014, Cagra.2374s0032, Cagra.5380s0003, Cagra.0248s0056, Cagra.8586s0005, Cagra.3706s0017, Cagra.6152s0006, Cagra.0684s0035, Cagra.3217s0011,
Cagra.1704s0002, Cagra.3126s0002, Cagra.0301s0011, Cagra.8309s0001, Cagra.13393s0001, Cagra.2622s0028, Cagra.1148s0021, Cagra.1587s0001, Cagra.10304s0009, Cagra.9785s0006, Cagra.7526s0002, Cagra.2310s0020, Cagra.24612s0001, Cagra.0248s0087, Cagra.11446s0001, Cagra.4318s0001, Cagra.1036s0022, Cagra.20132s0007, Cagra.1934s0004, Cagra.3262s0007, Cagra.4546s0001, Cagra.0133s0074, Cagra.5954s0007, Cagra.6304s0001, Cagra.2623s0009,
Cagra.2240s0027, Cagra.0147s0031, Cagra.0578s0040, Cagra.0891s0094, Cagra.1195s0024, Cagra.6388s0001, Cagra.0824s0120, Cagra.1372s0023, Cagra.0686s0040, Cagra.6103s0001, Cagra.4396s0007, Cagra.0805s0001, Cagra.0802s0013, Cagra.1508s0158, Cagra.0906s0022, Cagra.0844s0003, Cagra.2935s0012, Cagra.0609s0002, Cagra.1642s0033, Cagra.25240s0001, Cagra.3704s0004, Cagra.0701s0011, Cagra.2622s0037, Cagra.10066s0001, Cagra.0629s0025,
Cagra.4586s0006, Cagra.6133s0011, Cagra.0202s0040, Cagra.2826s0007, Cagra.0026s0072, Cagra.0218s0005, Cagra.6767s0002, Cagra.0690s0048, Cagra.2346s0022, Cagra.4845s0013, Cagra.0860s0004, Cagra.1655s0042, Cagra.0605s0055, Cagra.2460s0019, Cagra.0542s0004, Cagra.2117s0045, Cagra.15990s0001, Cagra.1138s0002, Cagra.6372s0011, Cagra.2920s0004, Cagra.5905s0002, Cagra.4091s0021, Cagra.0568s0120, Cagra.1671s0314, Cagra.0430s0054,
Cagra.1211s0007, Cagra.14795s0001, Cagra.2767s0002, Cagra.0248s0016, Cagra.15036s0006, Cagra.6571s0004, Cagra.1704s0001, Cagra.0427s0011, Cagra.3356s0019, Cagra.2460s0033, Cagra.5862s0018, Cagra.15036s0007, Cagra.1671s0157, Cagra.3145s0008, Cagra.1671s0190, Cagra.2238s0046, Cagra.1671s0102, Cagra.1202s0009, Cagra.3373s0014, Cagra.0926s0003, Cagra.0569s0002, Cagra.22783s0001, Cagra.4395s0099, Cagra.0751s0032, Cagra.4290s0012,
Cagra.1968s0035, Cagra.1671s0037, Cagra.3356s0092, Cagra.3264s0003, Cagra.0239s0023, Cagra.5641s0038, Cagra.0716s0077, Cagra.19733s0003, Cagra.14149s0005, Cagra.5868s0001, Cagra.1671s0225, Cagra.1085s0040, Cagra.3132s0017, Cagra.3138s0005, Cagra.4440s0004, Cagra.1390s0027, Cagra.2848s0057, Cagra.2252s0013, Cagra.0090s0012, Cagra.3402s0002, Cagra.4491s0014, Cagra.0316s0017, Cagra.0430s0055, Cagra.12804s0004, Cagra.1671s0054,
Cagra.0824s0043, Cagra.4396s0072, Cagra.0897s0030, Cagra.0701s0008, Cagra.6254s0045, Cagra.2374s0042, Cagra.0417s0019, Cagra.1535s0008, Cagra.6304s0002, Cagra.2374s0066, Cagra.0133s0095, Cagra.3356s0020, Cagra.1671s0131, Cagra.1642s0064, Cagra.1225s0100, Cagra.9501s0004, Cagra.7055s0003, Cagra.0891s0029, Cagra.11026s0002, Cagra.5862s0004, Cagra.5950s0004, Cagra.0605s0054, Cagra.0094s0020, Cagra.0026s0022, Cagra.1113s0002,
Cagra.1595s0015, Cagra.0084s0022, Cagra.1674s0003, Cagra.1472s0001, Cagra.21133s0001, Cagra.6254s0047, Cagra.0568s0035, Cagra.9701s0003, Cagra.1036s0054, Cagra.0003s0004, Cagra.2350s0072, Cagra.3138s0009, Cagra.0389s0014, Cagra.29065s0001, Cagra.0216s0021, Cagra.3823s0009, Cagra.0612s0108, Cagra.5497s0025, Cagra.2440s0001, Cagra.0568s0113, Cagra.0301s0065, Cagra.2026s0003, Cagra.9553s0009, Cagra.0380s0049, Cagra.2552s0007,
Cagra.1981s0026, Cagra.0417s0012, Cagra.4003s0016, Cagra.1968s0143, Cagra.6152s0007, Cagra.0605s0063, Cagra.0094s0029, Cagra.0925s0063, Cagra.3519s0020, Cagra.2104s0018, Cagra.13063s0001, Cagra.21902s0002, Cagra.5742s0020, Cagra.6296s0003, Cagra.0157s0004, Cagra.6160s0020, Cagra.3166s0037, Cagra.8372s0013, Cagra.1508s0157, Cagra.0531s0001, Cagra.0483s0081, Cagra.8333s0004, Cagra.1036s0055, Cagra.1125s0002, Cagra.5058s0004,
Cagra.1022s0001, Cagra.4137s0029, Cagra.0218s0004, Cagra.6133s0004, Cagra.1725s0086, Cagra.0925s0034, Cagra.5905s0012, Cagra.3025s0007, Cagra.0154s0021, Cagra.5770s0008, Cagra.1226s0092, Cagra.0645s0010, Cagra.15036s0003, Cagra.3138s0006, Cagra.0834s0039, Cagra.7623s0001, Cagra.1690s0004, Cagra.1562s0031, Cagra.5588s0018, Cagra.1671s0200, Cagra.1629s0090, Cagra.0026s0019, Cagra.2252s0011, Cagra.1671s0191, Cagra.1873s0012,
Cagra.8024s0004, Cagra.0824s0111, Cagra.3126s0006, Cagra.4396s0006, Cagra.1364s0006, Cagra.4849s0005, Cagra.4909s0051, Cagra.19062s0003, Cagra.15036s0054, Cagra.0807s0028, Cagra.26506s0001, Cagra.0998s0027, Cagra.3364s0003, Cagra.0342s0049, Cagra.1261s0008, Cagra.0686s0020, Cagra.2204s0003, Cagra.0998s0007, Cagra.13846s0001, Cagra.0925s0068, Cagra.1136s0015, Cagra.7352s0013, Cagra.0993s0018, Cagra.3527s0011, Cagra.2774s0010,
Cagra.2097s0024, Cagra.0407s0002, Cagra.0086s0063, Cagra.4082s0013, Cagra.1472s0002, Cagra.3782s0030, Cagra.2374s0041, Cagra.1080s0016, Cagra.0698s0020, Cagra.0605s0106, Cagra.3392s0001, Cagra.4456s0014, Cagra.6133s0005, Cagra.0799s0067, Cagra.0612s0026, Cagra.1157s0019, Cagra.21329s0001, Cagra.0450s0005, Cagra.0084s0032, Cagra.27134s0001, Cagra.0664s0004, Cagra.1655s0034, Cagra.1945s0007, Cagra.1401s0001, Cagra.0334s0001,
Cagra.6622s0002, Cagra.2662s0005, Cagra.17706s0001, Cagra.10348s0006, Cagra.3262s0016, Cagra.10750s0001, Cagra.1822s0062, Cagra.5641s0040, Cagra.5954s0014, Cagra.22666s0002, Cagra.4331s0003, Cagra.5414s0030, Cagra.0096s0006, Cagra.1183s0004, Cagra.6622s0009, Cagra.4031s0015, Cagra.5414s0005, Cagra.2622s0046, Cagra.1329s0001, Cagra.0629s0012, Cagra.1013s0053, Cagra.2614s0002, Cagra.0080s0008, Cagra.0484s0006, Cagra.1062s0036,
Cagra.0570s0040, Cagra.4960s0002, Cagra.2175s0005, Cagra.5118s0027, Cagra.3467s0022, Cagra.0463s0008, Cagra.3528s0011, Cagra.1036s0003, Cagra.3432s0002, Cagra.4273s0004, Cagra.1225s0082, Cagra.2175s0027, Cagra.7354s0004, Cagra.0690s0050, Cagra.0050s0068, Cagra.30140s0001, Cagra.1629s0085, Cagra.2179s0051, Cagra.3126s0021, Cagra.2520s0001, Cagra.4909s0037, Cagra.1891s0027, Cagra.4714s0005, Cagra.1261s0007, Cagra.0799s0030,
Cagra.1629s0089, Cagra.0043s0026, Cagra.0483s0010, Cagra.7865s0010, Cagra.8085s0004
